Organism: Emticicia agri. Proteins placed by automatic annotation (unreviewed entries).

Member: glycine hydroxymethyltransferase (EC 2.1.2.1). Genes: glyA (EWM59_12955, A0A4Q5LZ73)
  (6R)-5,10-methylene-5,6,7,8-tetrahydrofolate + glycine + H2O = (6S)-5,6,7,8-tetrahydrofolate + L-serine [RHEA:15481]
Member: methylenetetrahydrofolate reductase (NADH) (EC 1.5.1.54); methylenetetrahydrofolate reductase [NAD(P)H] (EC 1.5.1.20). Genes: metF (EWM59_07580, A0A4Q5M2M5)
  (6S)-5-methyl-5,6,7,8-tetrahydrofolate + NAD(+) = (6R)-5,10-methylene-5,6,7,8-tetrahydrofolate + NADH + H(+) [RHEA:19821]
Member: methenyltetrahydrofolate cyclohydrolase (EC 3.5.4.9); methylenetetrahydrofolate dehydrogenase (NADP(+)) (EC 1.5.1.5). Genes: folD (EWM59_08445, A0A4Q5M1W5)
  (6R)-5,10-methenyltetrahydrofolate + H2O = (6R)-10-formyltetrahydrofolate + H(+) [RHEA:23700]
  (6R)-5,10-methylene-5,6,7,8-tetrahydrofolate + NADP(+) = (6R)-5,10-methenyltetrahydrofolate + NADPH [RHEA:22812]

Pathway: tetrahydrofolate interconversion (one-carbon metabolism) in Emticicia agri.
